Pathway: Other glycan degradation - Serratia plymuthica AS9
KEGG pathway srr00511
Organism: Serratia plymuthica AS9 (Prokaryotes > Bacteria > Enterobacteria > Serratia)
Genes are placed on KEGG's reference pathway by orthology. The organism may not use every step.
Class: Metabolism > Glycan biosynthesis and metabolism

[Genes]
  SerAS9_3259: Beta-galactosidase [K01190; EC 3.2.1.23]
  SerAS9_0479: Beta-N-acetylhexosaminidase [K12373; EC 3.2.1.52]
  SerAS9_1204: Beta-N-acetylhexosaminidase [K12373; EC 3.2.1.52]
  SerAS9_2178: Glucosylceramidase [K01201; EC 3.2.1.45]
